# RNA biosynthesis > RNA polymerase III-dependent transcription > TFIIIe transcription factor complex > component RPC31

Organism: Avicennia marina
Source: MapMan bin assignment (PLAZA 5.0)

Genes assigned to this bin (1):
- MSTRG.11018

Identifier: 15.4.5.3
Parent bin: RNA biosynthesis > RNA polymerase III-dependent transcription > TFIIIe transcription factor complex
